Pyrimidine salvage in Kroppenstedtia eburnea DSM 45196

Genome GCF_013282215.1 (Bacilli); 9 of 11 orthologous groups present.

- Cdd, Cytidine deaminase (COG0295; EC 3.5.4.5): GXN75_RS12355 (WP_076526241.1, 136 aa)
  (1) cytidine + H2O + H(+) = uridine + NH4(+). (2) 2'-deoxycytidine + H2O + H(+) = 2'-deoxyuridine + NH4(+)
- SsnA, Cytosine deaminase (COG0402; EC 3.5.4.1): GXN75_RS08850 (WP_040387157.1, 431 aa)
  cytosine + H2O + H(+) = uracil + NH4(+)
- Upp, Uracil phosphoribosyltransferase (COG0035; EC 2.4.2.9): GXN75_RS16935 (WP_009710461.1, 209 aa)
  UMP + diphosphate = 5-phospho-alpha-D-ribose 1-diphosphate + uracil
- PyrR, Uracil phosphoribosyltransferase (COG2065; EC 2.4.2.9): GXN75_RS11025 (WP_009709061.1, 177 aa)
  UMP + diphosphate = 5-phospho-alpha-D-ribose 1-diphosphate + uracil
- Udk, Uridine kinase (COG0572; EC 2.7.1.48): GXN75_RS02755 (WP_040388358.1, 206 aa)
  (1) uridine + ATP = UMP + ADP + H(+). (2) cytidine + ATP = CMP + ADP + H(+)
- DeoA, Thymidine phosphorylase (COG0213; EC 2.4.2.4): GXN75_RS08290 (WP_009708432.1, 439 aa)
  thymidine + phosphate = 2-deoxy-alpha-D-ribose 1-phosphate + thymine
- NrdB, Ribonucleotide reductase beta subunit (COG0208; EC 1.17.4.1): GXN75_RS00625 (WP_076525217.1, 342 aa), GXN75_RS10335 (WP_009708906.1, 295 aa)
  a 2'-deoxyribonucleoside 5'-diphosphate + [thioredoxin]-disulfide + H2O = a ribonucleoside 5'-diphosphate + [thioredoxin]-dithiol
- NrdA, Ribonucleotide reductase alpha subunit (COG0209; EC 1.17.4.1): GXN75_RS00620 (WP_076525215.1, 749 aa), GXN75_RS07830 (WP_009708328.1, 1120 aa)
  a 2'-deoxyribonucleoside 5'-diphosphate + [thioredoxin]-disulfide + H2O = a ribonucleoside 5'-diphosphate + [thioredoxin]-dithiol
- Tdk, Thymidine kinase (COG1435; EC 2.7.1.21): GXN75_RS17005 (WP_076523735.1, 202 aa)
  thymidine + ATP = dTMP + ADP + H(+)
Not found in this genome: Udp (COG2820), URH1 (COG1957)
